One subsystem of EMBL GEMs Eubacterium ruminantium ATCC 17233, a genome-scale metabolic model of Eubacterium ruminantium ATCC 17233: 99 reactions and 14 genes.
The model file names no subsystems; reactions are grouped by the subsystem or pathway that their identifiers have in BiGG, VMH, KEGG or MetaCyc, so a group may be only a fragment of its pathway.

1. Acyl-(acyl carrier protein):phosphate acyltransferase (C12:0)
   Dodecanoyl-ACP (n-C12:0ACP) + H+ + Phosphate -> Acyl carrier protein + Dodecanoly-phosphate (n-C12:0)  (cytosol)

2. Acyl-phosphate:glycerol-3-phosphate acyltransferase (C12:0)
   Dodecanoly-phosphate (n-C12:0) + Glycerol 3-phosphate -> 1-dodecanoyl-sn-glycerol 3-phosphate + H+ + Phosphate  (cytosol)
   Genes: WP_078786878.1

3. 1-tetradecanoyl-sn-glycerol 3-phosphate O-acyltransferase (n-C12:0), EC 2.3.1.51
   1-dodecanoyl-sn-glycerol 3-phosphate + Dodecanoyl-ACP (n-C12:0ACP) -> Acyl carrier protein + 1,2-didodecanoyl-sn-glycerol 3-phosphate  (cytosol)
   Genes: WP_078786132.1 or WP_078786355.1

4. CDP-diacylglycerol synthetase (n-C12:0), EC 2.7.7.41
   CTP + H+ + 1,2-didodecanoyl-sn-glycerol 3-phosphate -> CDP-1,2-didodecanoylglycerol + Diphosphate  (cytosol)
   Genes: WP_078787034.1 or WP_078787110.1

5. Phosphatidylglycerol synthase (n-C12:0), EC 2.7.8.5
   CDP-1,2-didodecanoylglycerol + Glycerol 3-phosphate -> CMP + H+ + Phosphatidylglycerophosphate (didodecanoyl, n-C12:0)  (cytosol)
   Genes: WP_078786830.1

6. Acylphosphatase (C12:0)
   Dodecanoly-phosphate (n-C12:0) + H2O -> Dodecanoate (n-C12:0) + 2 H+ + Phosphate  (cytosol)
   Genes: WP_078787962.1

7. 2-acyl-glycerophospho-ethanolamine acyltransferase (n-C12:0)
   2-Acyl-sn-glycero-3-phosphoethanolamine (n-C12:0) + ATP + Dodecanoate (n-C12:0) -> AMP + Phosphatidylethanolamine (didodecanoyl, n-C12:0) + Diphosphate  (cytosol)
   Genes: WP_078786045.1

8. 2-acyl-glycerophospho-glycerol acyltransferase (n-C12:0)
   2-Acyl-sn-glycero-3-phosphoglycerol (n-C12:0) + ATP + Dodecanoate (n-C12:0) -> AMP + Phosphatidylglycerol (didodecanoyl, n-C12:0) + Diphosphate  (cytosol)
   Genes: WP_078786045.1

9. Acyl-(acyl carrier protein):phosphate acyltransferase (C14:1)
   H+ + Phosphate + Cis-tetradec-7-enoyl-[acyl-carrier protein] (n-C14:1) -> Acyl carrier protein + Tetradecanoyl-phosphate (n-C14:1)  (cytosol)

10. Acyl-phosphate:glycerol-3-phosphate acyltransferase (C14:1)
   Glycerol 3-phosphate + Tetradecanoyl-phosphate (n-C14:1) -> 1-tetradec-7-enoyl-sn-glycerol 3-phosphate + H+ + Phosphate  (cytosol)
   Genes: WP_078786878.1

11. 1-tetradec-7-enoyl-sn-glycerol 3-phosphate O-acyltransferase (n-C14:1), EC 2.3.1.51
   1-tetradec-7-enoyl-sn-glycerol 3-phosphate + Cis-tetradec-7-enoyl-[acyl-carrier protein] (n-C14:1) -> Acyl carrier protein + 1,2-ditetradec-7-enoyl-sn-glycerol 3-phosphate  (cytosol)
   Genes: WP_078786355.1

12. CDP-diacylglycerol synthetase (n-C14:1), EC 2.7.7.41
   CTP + H+ + 1,2-ditetradec-7-enoyl-sn-glycerol 3-phosphate -> CDP-1,2-ditetradec-7-enoylglycerol + Diphosphate  (cytosol)
   Genes: WP_078787110.1

13. Phosphatidylglycerol synthase (n-C14:1)
   CDP-1,2-ditetradec-7-enoylglycerol + Glycerol 3-phosphate -> CMP + H+ + Phosphatidylglycerophosphate (ditetradec-7-enoyl, n-C14:1)  (cytosol)

14. Acyl-(acyl carrier protein):phosphate acyltransferase (C18:1)
   H+ + Cis-octadec-11-enoyl-[acyl-carrier protein] (n-C18:1) + Phosphate -> Acyl carrier protein + Octadecanoyl-phosphate (n-C18:1)  (cytosol)

15. Acyl-phosphate:glycerol-3-phosphate acyltransferase (C18:1)
   Glycerol 3-phosphate + Octadecanoyl-phosphate (n-C18:1) -> 1-octadec-11-enoyl-sn-glycerol 3-phosphate + H+ + Phosphate  (cytosol)
   Genes: WP_078786878.1

16. 1-octadec-7-enoyl-sn-glycerol 3-phosphate O-acyltransferase (n-C18:1), EC 2.3.1.51
   1-octadec-11-enoyl-sn-glycerol 3-phosphate + Cis-octadec-11-enoyl-[acyl-carrier protein] (n-C18:1) -> Acyl carrier protein + 1,2-dioctadec-11-enoyl-sn-glycerol 3-phosphate  (cytosol)
   Genes: WP_078786132.1 or WP_078786355.1

17. CDP-diacylglycerol synthetase (n-C18:1), EC 2.7.7.41
   CTP + H+ + 1,2-dioctadec-11-enoyl-sn-glycerol 3-phosphate -> CDP-1,2-dioctadec-11-enoylglycerol + Diphosphate  (cytosol)
   Genes: WP_078787034.1 or WP_078787110.1

18. Phosphatidylglycerol synthase (n-C18:1), EC 2.7.8.5
   CDP-1,2-dioctadec-11-enoylglycerol + Glycerol 3-phosphate -> CMP + H+ + Phosphatidylglycerophosphate (dioctadec-11-enoyl, n-C18:1)  (cytosol)
   Genes: WP_078786830.1

19. Phosphatidylserine syntase (n-C18:1), EC 2.7.8.8
   CDP-1,2-dioctadec-11-enoylglycerol + L-Serine -> CMP + H+ + Phosphatidylserine (dioctadec-11-enoyl, n-C18:1)  (cytosol)

20. Phosphatidylserine decarboxylase (n-C18:1), EC 4.1.1.65
   H+ + Phosphatidylserine (dioctadec-11-enoyl, n-C18:1) -> CO2 + Phosphatidylethanolamine (dioctadec-11-enoyl, n-C18:1)  (cytosol)
   Genes: WP_078787883.1

21. Acylphosphatase (C18:1)
   H2O + Octadecanoyl-phosphate (n-C18:1) -> 2 H+ + Octadecenoate (n-C18:1) + Phosphate  (cytosol)
   Genes: WP_078787962.1

22. 2-acyl-glycerophospho-glycerol acyltransferase (n-C18:1)
   2-Acyl-sn-glycero-3-phosphoglycerol (n-C18:1) + ATP + Octadecenoate (n-C18:1) -> AMP + Phosphatidylglycerol (dioctadec-11-enoyl, n-C18:1) + Diphosphate  (cytosol)
   Genes: WP_078786045.1

23. Aldose reductase (acetol)
   Acetol + H+ + Nicotinamide adenine dinucleotide - reduced -> (R)-Propane-1,2-diol + Nicotinamide adenine dinucleotide  (cytosol)

24. Diacylglycerol kinase (n-C16:1)
   1,2-Diacyl-sn-glycerol (dihexadec-9-enoyl, n-C16:1) + ATP -> ADP + H+ + 1,2-dihexadec-9-enoyl-sn-glycerol 3-phosphate  (cytosol)

25. CDP-diacylglycerol synthetase (n-C16:1), EC 2.7.7.41
   CTP + H+ + 1,2-dihexadec-9-enoyl-sn-glycerol 3-phosphate -> CDP-1,2-dihexadec-9-enoylglycerol + Diphosphate  (cytosol)
   Genes: WP_078787034.1 or WP_078787110.1

26. Phosphatidylglycerol synthase (n-C16:1), EC 2.7.8.5
   CDP-1,2-dihexadec-9-enoylglycerol + Glycerol 3-phosphate -> CMP + H+ + Phosphatidylglycerophosphate (dihexadec-9-enoyl, n-C16:1)  (cytosol)
   Genes: WP_078786830.1

27. Diacylglycerol kinase (n-C18:1)
   1,2-Diacyl-sn-glycerol (dioctadec-11-enoyl, n-C18:1) + ATP -> ADP + H+ + 1,2-dioctadec-11-enoyl-sn-glycerol 3-phosphate  (cytosol)

28. Lysophospholipase L2 (2-acylglycerophosphotidate, n-C12:0), EC 3.1.1.5
   2-dodecanoyl-sn-glycerol 3-phosphate + H2O -> Dodecanoate (n-C12:0) + Glycerol 3-phosphate + 2 H+  (cytosol)

29. Glycerol-3-phosphate acyltransferase (C12:0), EC 2.3.1.15
   Dodecanoyl-ACP (n-C12:0ACP) + Glycerol 3-phosphate -> 1-dodecanoyl-sn-glycerol 3-phosphate + Acyl carrier protein  (cytosol)
   Genes: WP_078786959.1

30. Glycerol-3-phosphate acyltransferase (C14:0), EC 2.3.1.15
   Glycerol 3-phosphate + Myristoyl-ACP (n-C14:0ACP) -> 1-tetradecanoyl-sn-glycerol 3-phosphate + Acyl carrier protein  (cytosol)
   Genes: WP_078786959.1

31. 1-tetradecanoyl-sn-glycerol 3-phosphate O-acyltransferase (n-C14:0), EC 2.3.1.51
   1-tetradecanoyl-sn-glycerol 3-phosphate + Myristoyl-ACP (n-C14:0ACP) -> Acyl carrier protein + 1,2-ditetradecanoyl-sn-glycerol 3-phosphate  (cytosol)
   Genes: WP_078786132.1 or WP_078786355.1

32. CDP-diacylglycerol synthetase (n-C14:0), EC 2.7.7.41
   CTP + H+ + 1,2-ditetradecanoyl-sn-glycerol 3-phosphate -> CDP-1,2-ditetradecanoylglycerol + Diphosphate  (cytosol)
   Genes: WP_078787034.1 or WP_078787110.1

33. Phosphatidylglycerol synthase (n-C14:0)
   CDP-1,2-ditetradecanoylglycerol + Glycerol 3-phosphate -> CMP + H+ + Phosphatidylglycerophosphate (ditetradecanoyl, n-C14:0)  (cytosol)
   Genes: WP_078786830.1

34. Glycerol-3-phosphate acyltransferase (C16:0), EC 2.3.1.15
   Glycerol 3-phosphate + Palmitoyl-ACP (n-C16:0ACP) -> 1-hexadecanoyl-sn-glycerol 3-phosphate + Acyl carrier protein  (cytosol)
   Genes: WP_078786959.1

35. 1-hexadecanoyl-sn-glycerol 3-phosphate O-acyltransferase (n-C16:0), EC 2.3.1.51
   1-hexadecanoyl-sn-glycerol 3-phosphate + Palmitoyl-ACP (n-C16:0ACP) -> Acyl carrier protein + 1,2-dihexadecanoyl-sn-glycerol 3-phosphate  (cytosol)
   Genes: WP_078786132.1 or WP_078786355.1

36. CDP-diacylglycerol synthetase (n-C16:0), EC 2.7.7.41
   CTP + H+ + 1,2-dihexadecanoyl-sn-glycerol 3-phosphate -> CDP-1,2-dihexadecanoylglycerol + Diphosphate  (cytosol)
   Genes: WP_078787034.1 or WP_078787110.1

37. Phosphatidylglycerol synthase (n-C16:0), EC 2.7.8.5
   CDP-1,2-dihexadecanoylglycerol + Glycerol 3-phosphate -> CMP + H+ + Phosphatidylglycerophosphate (dihexadecanoyl, n-C16:0)  (cytosol)
   Genes: WP_078786830.1

38. Phosphatidylserine syntase (n-C16:0), EC 2.7.8.8
   CDP-1,2-dihexadecanoylglycerol + L-Serine -> CMP + H+ + Phosphatidylserine (dihexadecanoyl, n-C16:0)  (cytosol)

39. Phosphatidylserine decarboxylase (n-C16:0), EC 4.1.1.65
   H+ + Phosphatidylserine (dihexadecanoyl, n-C16:0) -> CO2 + Phosphatidylethanolamine (dihexadecanoyl, n-C16:0)  (cytosol)
   Genes: WP_078787883.1

40. Glycerol-3-phosphate acyltransferase (C16:1), EC 2.3.1.15
   Glycerol 3-phosphate + Cis-hexadec-9-enoyl-[acyl-carrier protein] (n-C16:1) -> 1-hexadec-9-enoyl-sn-glycerol 3-phosphate + Acyl carrier protein  (cytosol)
   Genes: WP_078786959.1

41. 1-hexadec-7-enoyl-sn-glycerol 3-phosphate O-acyltransferase (n-C16:1), EC 2.3.1.51
   1-hexadec-9-enoyl-sn-glycerol 3-phosphate + Cis-hexadec-9-enoyl-[acyl-carrier protein] (n-C16:1) -> Acyl carrier protein + 1,2-dihexadec-9-enoyl-sn-glycerol 3-phosphate  (cytosol)
   Genes: WP_078786132.1 or WP_078786355.1

42. Glycerol-3-phosphate acyltransferase (C18:0), EC 2.3.1.15
   Glycerol 3-phosphate + Octadecanoyl-ACP (n-C18:0ACP) -> 1-octadecanoyl-sn-glycerol 3-phosphate + Acyl carrier protein  (cytosol)
   Genes: WP_078786959.1

43. 1-octadecanoyl-sn-glycerol 3-phosphate O-acyltransferase (n-C18:0), EC 2.3.1.51
   1-octadecanoyl-sn-glycerol 3-phosphate + Octadecanoyl-ACP (n-C18:0ACP) -> Acyl carrier protein + 1,2-dioctadecanoyl-sn-glycerol 3-phosphate  (cytosol)
   Genes: WP_078786132.1 or WP_078786355.1

44. CDP-diacylglycerol synthetase (n-C18:0), EC 2.7.7.41
   CTP + H+ + 1,2-dioctadecanoyl-sn-glycerol 3-phosphate -> CDP-1,2-dioctadecanoylglycerol + Diphosphate  (cytosol)
   Genes: WP_078787034.1 or WP_078787110.1

45. Phosphatidylglycerol synthase (n-C18:0), EC 2.7.8.5
   CDP-1,2-dioctadecanoylglycerol + Glycerol 3-phosphate -> CMP + H+ + Phosphatidylglycerophosphate (dioctadecanoyl, n-C18:0)  (cytosol)
   Genes: WP_078786830.1

46. Phosphatidylserine syntase (n-C18:0), EC 2.7.8.8
   CDP-1,2-dioctadecanoylglycerol + L-Serine -> CMP + H+ + Phosphatidylserine (dioctadecanoyl, n-C18:0)  (cytosol)

47. Phosphatidylserine decarboxylase (n-C18:0), EC 4.1.1.65
   H+ + Phosphatidylserine (dioctadecanoyl, n-C18:0) -> CO2 + Phosphatidylethanolamine (dioctadecanoyl, n-C18:0)  (cytosol)
   Genes: WP_078787883.1

48. Glycerol-3-phosphate acyltransferase (C18:1), EC 2.3.1.15
   Glycerol 3-phosphate + Cis-octadec-11-enoyl-[acyl-carrier protein] (n-C18:1) -> 1-octadec-11-enoyl-sn-glycerol 3-phosphate + Acyl carrier protein  (cytosol)
   Genes: WP_078786959.1

49. Glycerol-3-phosphate dehydrogenase (NAD), EC 1.1.1.94
   Glycerol 3-phosphate + Nicotinamide adenine dinucleotide <-> Dihydroxyacetone phosphate + H+ + Nicotinamide adenine dinucleotide - reduced  (cytosol)
   Genes: WP_078786877.1

50. Lysophospholipase L2 (2-acylglycerophosphoethanolamine, n-C16:0), EC 3.1.1.5
   2-Acyl-sn-glycero-3-phosphoethanolamine (n-C16:0) + H2O -> Sn-Glycero-3-phosphoethanolamine + H+ + Hexadecanoate (n-C16:0)  (cytosol)
   Genes: WP_078787529.1

51. Glycerophosphodiester phosphodiesterase (Glycerophosphoethanolamine), EC 3.1.4.46
   Sn-Glycero-3-phosphoethanolamine + H2O -> Ethanolamine + Glycerol 3-phosphate + H+  (cytosol)
   Genes: WP_078785761.1 or WP_078787782.1

52. 2-acyl-glycerophospho-ethanolamine acyltransferase (n-C16:0), EC 2.3.1.40
   2-Acyl-sn-glycero-3-phosphoethanolamine (n-C16:0) + ATP + Hexadecanoate (n-C16:0) -> AMP + Phosphatidylethanolamine (dihexadecanoyl, n-C16:0) + Diphosphate  (cytosol)
   Genes: WP_078786045.1

53. 2-acyl-glycerophospho-glycerol acyltransferase (n-C16:0)
   2-Acyl-sn-glycero-3-phosphoglycerol (n-C16:0) + ATP + Hexadecanoate (n-C16:0) -> AMP + Phosphatidylglycerol (dihexadecanoyl, n-C16:0) + Diphosphate  (cytosol)
   Genes: WP_078786045.1

54. Lysophospholipase L2 (2-acylglycerophosphoethanolamine, n-C18:0), EC 3.1.1.5
   2-Acyl-sn-glycero-3-phosphoethanolamine (n-C18:0) + H2O -> Sn-Glycero-3-phosphoethanolamine + H+ + Octadecanoate (n-C18:0)  (cytosol)
   Genes: WP_078787529.1

55. 2-acyl-glycerophospho-ethanolamine acyltransferase (n-C18:0), EC 2.3.1.40
   2-Acyl-sn-glycero-3-phosphoethanolamine (n-C18:0) + ATP + Octadecanoate (n-C18:0) -> AMP + Phosphatidylethanolamine (dioctadecanoyl, n-C18:0) + Diphosphate  (cytosol)
   Genes: WP_078786045.1

56. 2-acyl-glycerophospho-glycerol acyltransferase (n-C18:0)
   2-Acyl-sn-glycero-3-phosphoglycerol (n-C18:0) + ATP + Octadecanoate (n-C18:0) -> AMP + Phosphatidylglycerol (dioctadecanoyl, n-C18:0) + Diphosphate  (cytosol)
   Genes: WP_078786045.1

57. Lysophospholipase L2 (2-acylglycerophosphoethanolamine, n-C18:1)
   2-Acyl-sn-glycero-3-phosphoethanolamine (n-C18:1) + H2O -> Sn-Glycero-3-phosphoethanolamine + H+ + Octadecenoate (n-C18:1)  (cytosol)

58. Lysophospholipase L2 (2-acylglycerophosphoglycerol, n-C12:0)
   2-Acyl-sn-glycero-3-phosphoglycerol (n-C12:0) + H2O -> Dodecanoate (n-C12:0) + Glycerophosphoglycerol + H+  (cytosol)

59. Glycerophosphodiester phosphodiesterase (Glycerophosphoglycerol), EC 3.1.4.46
   Glycerophosphoglycerol + H2O -> Glycerol + Glycerol 3-phosphate + H+  (cytosol)
   Genes: WP_078785761.1 or WP_078787782.1

60. Lysophospholipase L2 (2-acylglycerophosphoglycerol, n-C14:0)
   2-Acyl-sn-glycero-3-phosphoglycerol (n-C14:0) + H2O -> Glycerophosphoglycerol + H+ + Tetradecanoate (n-C14:0)  (cytosol)

61. 2-acyl-glycerophospho-ethanolamine acyltransferase (n-C14:0)
   2-Acyl-sn-glycero-3-phosphoethanolamine (n-C14:0) + ATP + Tetradecanoate (n-C14:0) -> AMP + Phosphatidylethanolamine (ditetradecanoyl, n-C14:0) + Diphosphate  (cytosol)
   Genes: WP_078786045.1

62. 2-acyl-glycerophospho-glycerol acyltransferase (n-C14:0)
   2-Acyl-sn-glycero-3-phosphoglycerol (n-C14:0) + ATP + Tetradecanoate (n-C14:0) -> AMP + Phosphatidylglycerol (ditetradecanoyl, n-C14:0) + Diphosphate  (cytosol)
   Genes: WP_078786045.1

63. Lysophospholipase L2 (2-acylglycerophosphoglycerol, n-C14:1)
   2-Acyl-sn-glycero-3-phosphoglycerol (n-C14:1) + H2O -> Glycerophosphoglycerol + H+ + Tetradecenoate (n-C14:1)  (cytosol)

64. 2-acyl-glycerophospho-ethanolamine acyltransferase (n-C14:1)
   2-Acyl-sn-glycero-3-phosphoethanolamine (n-C14:1) + ATP + Tetradecenoate (n-C14:1) -> AMP + Phosphatidylethanolamine (ditetradec-7-enoyl, n-C14:1) + Diphosphate  (cytosol)
   Genes: WP_078786045.1

65. 2-acyl-glycerophospho-glycerol acyltransferase (n-C14:1)
   2-Acyl-sn-glycero-3-phosphoglycerol (n-C14:1) + ATP + Tetradecenoate (n-C14:1) -> AMP + Phosphatidylglycerol (ditetradec-7-enoyl, n-C14:1) + Diphosphate  (cytosol)
   Genes: WP_078786045.1

66. Lysophospholipase L2 (2-acylglycerophosphoglycerol, n-C16:0)
   2-Acyl-sn-glycero-3-phosphoglycerol (n-C16:0) + H2O -> Glycerophosphoglycerol + H+ + Hexadecanoate (n-C16:0)  (cytosol)

67. Lysophospholipase L2 (2-acylglycerophosphoglycerol, n-C16:1)
   2-Acyl-sn-glycero-3-phosphoglycerol (n-C16:1) + H2O -> Glycerophosphoglycerol + H+ + Hexadecenoate (n-C16:1)  (cytosol)

68. 2-acyl-glycerophospho-ethanolamine acyltransferase (n-C16:1)
   2-Acyl-sn-glycero-3-phosphoethanolamine (n-C16:1) + ATP + Hexadecenoate (n-C16:1) -> AMP + Phosphatidylethanolamine (dihexadec-9enoyl, n-C16:1) + Diphosphate  (cytosol)
   Genes: WP_078786045.1

69. 2-acyl-glycerophospho-glycerol acyltransferase (n-C16:1)
   2-Acyl-sn-glycero-3-phosphoglycerol (n-C16:1) + ATP + Hexadecenoate (n-C16:1) -> AMP + Phosphatidylglycerol (dihexadec-9-enoyl, n-C16:1) + Diphosphate  (cytosol)
   Genes: WP_078786045.1

70. Lysophospholipase L2 (2-acylglycerophosphoglycerol, n-C18:0)
   2-Acyl-sn-glycero-3-phosphoglycerol (n-C18:0) + H2O -> Glycerophosphoglycerol + H+ + Octadecanoate (n-C18:0)  (cytosol)

71. Lysophospholipase L2 (2-acylglycerophosphoglycerol, n-C18:1)
   2-Acyl-sn-glycero-3-phosphoglycerol (n-C18:1) + H2O -> Glycerophosphoglycerol + H+ + Octadecenoate (n-C18:1)  (cytosol)

72. Phosphatidate phosphatase (periplasmic, n-C16:1)
   H2O + 1,2-dihexadec-9-enoyl-sn-glycerol 3-phosphate -> 1,2-Diacyl-sn-glycerol (dihexadec-9-enoyl, n-C16:1) + Phosphate  (periplasm)

73. Phosphatidate phosphatase (periplasmic, n-C18:1)
   H2O + 1,2-dioctadec-11-enoyl-sn-glycerol 3-phosphate -> 1,2-Diacyl-sn-glycerol (dioctadec-11-enoyl, n-C18:1) + Phosphate  (periplasm)

74. Phosphatidylglycerol phosphate phosphatase (periplasm, n-C14:0), EC 3.1.3.27
   H2O + Phosphatidylglycerophosphate (didodecanoyl, n-C12:0) -> Phosphatidylglycerol (didodecanoyl, n-C12:0) + Phosphate  (periplasm)

75. Phospholipase A1 (phosphatidylglycerol, n-C12:0) (periplasm)
   H2O + Phosphatidylglycerol (didodecanoyl, n-C12:0) -> 2-Acyl-sn-glycero-3-phosphoglycerol (n-C12:0) + Dodecanoate (n-C12:0) + H+  (periplasm)

76. Phosphatidylglycerol phosphate phosphatase (periplasm, n-C14:0)
   H2O + Phosphatidylglycerophosphate (ditetradecanoyl, n-C14:0) -> Phosphatidylglycerol (ditetradecanoyl, n-C14:0) + Phosphate  (periplasm)

77. Phospholipase A1 (phosphatidylglycerol, n-C14:0) (periplasm)
   H2O + Phosphatidylglycerol (ditetradecanoyl, n-C14:0) -> 2-Acyl-sn-glycero-3-phosphoglycerol (n-C14:0) + H+ + Tetradecanoate (n-C14:0)  (periplasm)

78. Phosphatidylglycerol phosphate phosphatase (periplasm, n-C14:1)
   H2O + Phosphatidylglycerophosphate (ditetradec-7-enoyl, n-C14:1) -> Phosphatidylglycerol (ditetradec-7-enoyl, n-C14:1) + Phosphate  (periplasm)

79. Phospholipase A1 (phosphatidylglycerol, n-C14:1) (periplasm)
   H2O + Phosphatidylglycerol (ditetradec-7-enoyl, n-C14:1) -> 2-Acyl-sn-glycero-3-phosphoglycerol (n-C14:1) + H+ + Tetradecenoate (n-C14:1)  (periplasm)

80. Phosphatidylglycerol phosphate phosphatase (periplasm, n-C16:0), EC 3.1.3.27
   H2O + Phosphatidylglycerophosphate (dihexadecanoyl, n-C16:0) -> Phosphatidylglycerol (dihexadecanoyl, n-C16:0) + Phosphate  (periplasm)

81. Phospholipase A1 (phosphatidylglycerol, n-C16:0) (periplasm)
   H2O + Phosphatidylglycerol (dihexadecanoyl, n-C16:0) -> 2-Acyl-sn-glycero-3-phosphoglycerol (n-C16:0) + H+ + Hexadecanoate (n-C16:0)  (periplasm)

82. Phosphatidylglycerol phosphate phosphatase (periplasm, n-C16:1), EC 3.1.3.27
   H2O + Phosphatidylglycerophosphate (dihexadec-9-enoyl, n-C16:1) -> Phosphatidylglycerol (dihexadec-9-enoyl, n-C16:1) + Phosphate  (periplasm)

83. Phospholipase A1 (phosphatidylglycerol, n-C16:1) (periplasm)
   H2O + Phosphatidylglycerol (dihexadec-9-enoyl, n-C16:1) -> 2-Acyl-sn-glycero-3-phosphoglycerol (n-C16:1) + H+ + Hexadecenoate (n-C16:1)  (periplasm)

84. Phosphatidylglycerol phosphate phosphatase (periplasm, n-C18:0), EC 3.1.3.27
   H2O + Phosphatidylglycerophosphate (dioctadecanoyl, n-C18:0) -> Phosphatidylglycerol (dioctadecanoyl, n-C18:0) + Phosphate  (periplasm)

85. Phospholipase A1 (phosphatidylglycerol, n-C18:0) (periplasm)
   H2O + Phosphatidylglycerol (dioctadecanoyl, n-C18:0) -> 2-Acyl-sn-glycero-3-phosphoglycerol (n-C18:0) + H+ + Octadecanoate (n-C18:0)  (periplasm)

86. Phosphatidylglycerol phosphate phosphatase (periplasm, n-C18:1), EC 3.1.3.27
   H2O + Phosphatidylglycerophosphate (dioctadec-11-enoyl, n-C18:1) -> Phosphatidylglycerol (dioctadec-11-enoyl, n-C18:1) + Phosphate  (periplasm)

87. Phospholipase A1 (phosphatidylglycerol, n-C18:1) (periplasm)
   H2O + Phosphatidylglycerol (dioctadec-11-enoyl, n-C18:1) -> 2-Acyl-sn-glycero-3-phosphoglycerol (n-C18:1) + H+ + Octadecenoate (n-C18:1)  (periplasm)

88. Phospholipase A1 (phosphatidate, n-C12:0) (periplasm), EC 3.1.1.32
   H2O + 1,2-didodecanoyl-sn-glycerol 3-phosphate -> 2-dodecanoyl-sn-glycerol 3-phosphate + Dodecanoate (n-C12:0)  (periplasm)

89. Phospholipase A1 (phosphatidylethanolamine, n-C12:0) (periplasm)
   H2O + Phosphatidylethanolamine (didodecanoyl, n-C12:0) -> 2-Acyl-sn-glycero-3-phosphoethanolamine (n-C12:0) + Dodecanoate (n-C12:0) + H+  (periplasm)

90. Phospholipase A1 (phosphatidylethanolamine, n-C14:0) (periplasm)
   H2O + Phosphatidylethanolamine (ditetradecanoyl, n-C14:0) -> 2-Acyl-sn-glycero-3-phosphoethanolamine (n-C14:0) + H+ + Tetradecanoate (n-C14:0)  (periplasm)

91. Phospholipase A1 (phosphatidylethanolamine, n-C14:1) (periplasm)
   H2O + Phosphatidylethanolamine (ditetradec-7-enoyl, n-C14:1) -> 2-Acyl-sn-glycero-3-phosphoethanolamine (n-C14:1) + H+ + Tetradecenoate (n-C14:1)  (periplasm)

92. Phospholipase A1 (phosphatidylethanolamine, n-C16:0) (periplasm), EC 3.1.1.32
   H2O + Phosphatidylethanolamine (dihexadecanoyl, n-C16:0) -> 2-Acyl-sn-glycero-3-phosphoethanolamine (n-C16:0) + H+ + Hexadecanoate (n-C16:0)  (periplasm)

93. Phospholipase A1 (phosphatidylethanolamine, n-C16:1) (periplasm)
   H2O + Phosphatidylethanolamine (dihexadec-9enoyl, n-C16:1) -> 2-Acyl-sn-glycero-3-phosphoethanolamine (n-C16:1) + H+ + Hexadecenoate (n-C16:1)  (periplasm)

94. Phospholipase A1 (phosphatidylethanolamine, n-C18:0) (periplasm), EC 3.1.1.32
   H2O + Phosphatidylethanolamine (dioctadecanoyl, n-C18:0) -> 2-Acyl-sn-glycero-3-phosphoethanolamine (n-C18:0) + H+ + Octadecanoate (n-C18:0)  (periplasm)

95. Phospholipase A1 (phosphatidylethanolamine, n-C18:1) (periplasm)
   H2O + Phosphatidylethanolamine (dioctadec-11-enoyl, n-C18:1) -> 2-Acyl-sn-glycero-3-phosphoethanolamine (n-C18:1) + H+ + Octadecenoate (n-C18:1)  (periplasm)

96. Phospholipase A2 (phosphatidate, n-C14:0) (periplasm), EC 3.1.1.4
   H2O + 1,2-ditetradecanoyl-sn-glycerol 3-phosphate -> 1-tetradecanoyl-sn-glycerol 3-phosphate + H+ + Tetradecanoate (n-C14:0)  (periplasm)

97. Lysophospholipase L1 (2-acylglycerophosphotidate, n-C14:0) (periplasm), EC 3.1.1.5
   1-tetradecanoyl-sn-glycerol 3-phosphate + H2O -> Glycerol 3-phosphate + H+ + Tetradecanoate (n-C14:0)  (periplasm)

98. Phospholipase A2 (phosphatidate, n-C16:0) (periplasm), EC 3.1.1.4
   H2O + 1,2-dihexadecanoyl-sn-glycerol 3-phosphate -> 1-hexadecanoyl-sn-glycerol 3-phosphate + H+ + Hexadecanoate (n-C16:0)  (periplasm)

99. Lysophospholipase L1 (2-acylglycerophosphotidate, n-C16:0) (periplasm), EC 3.1.1.5
   1-hexadecanoyl-sn-glycerol 3-phosphate + H2O -> Glycerol 3-phosphate + H+ + Hexadecanoate (n-C16:0)  (periplasm)

Genes: WP_078786045.1, WP_078786132.1, WP_078786355.1, WP_078786878.1, WP_078787962.1, WP_078787034.1, WP_078787110.1, WP_078786959.1, WP_078786877.1, WP_078785761.1, WP_078787782.1, WP_078787529.1, WP_078786830.1, WP_078787883.1

Subsystem: Glycerophospholipid metabolism